UDP-alpha-D-glucuronate biosynthesis in Roseinatronobacter monicus

Class: Nucleotide-sugar biosynthesis. Proteins placed by automatic annotation (unreviewed entries).

Sub-pathway: UDP-alpha-D-glucuronate from UDP-alpha-D-glucose
Step 1 of 1: UDP-glucose 6-dehydrogenase (EC 1.1.1.22). Genes: BD293_0057 (A0A543K8Y0), BD293_3570 (A0A543KIH1)
  UDP-alpha-D-glucose + 2 NAD(+) + H2O = UDP-alpha-D-glucuronate + 2 NADH + 3 H(+) [RHEA:23596]
